# Biotin metabolism - Leishmania martiniquensis
KEGG pathway lmat00780
Organism: Leishmania martiniquensis (Eukaryotes > Protists > Euglenozoa > Kinetoplasts)
The steps and any description are KEGG's general ones. This genome's genes are matched to them by orthology.
Class: Metabolism > Metabolism of cofactors and vitamins

Biotin (vitamin H or vitamin B7) is the essential cofactor of biotin-dependent carboxylases, such as pyruvate carboxylase and acetyl-CoA carboxylase. Mammals cannot synthesize biotin, while in bacteria, fungi, and plants it is synthesized from pimelate thioester through different pathways. In E. coli and many organisms, pimelate thioester is derived from malonyl-ACP. The pathway starts with the methylation to malonyl-ACP methyl ester, followed by the fatty acid chain elongation cycle to form pimeloyl-ACP methyl ester, which is then demethylated to form pimeloyl-ACP. Pimeloyl-ACP is converted to biotin through the final four steps in the biotin bicyclic ring assembly, which are conserved among biotin-producing organisms. In B. subtilis, biotin is derived from pimeloyl-ACP formed by oxidative cleavage of long-chain acyl-ACPs. Some bacteria synthesize biotin from pimeloyl-CoA derived from pimelate. Biotin is covalently attached to biotin-dependent carboxylase by biotin protein ligase, also known as holocarboxylase synthase in mammals, to form an active holocarboxylase. After degradation of the biotinylated carboxylase into biocytin, it is further degraded by biotinidase to release free biotin, which is recycled in holocarboxylase synthesis. Biotin is catabolized by beta-oxidation of the valeric acid side chain or oxidation of sulfur in the heterocyclic ring.

## Reactions
Malonyl-[acp] methyl ester => 3-Ketoglutaryl-[acp] methyl ester. Malonyl-[acp] methyl ester + Malonyl-[acyl-carrier protein] <=> 3-Ketoglutaryl-[acp] methyl ester + CO2 + Acyl-carrier protein (R10115, EC 2.3.1.179). Catalysed by 3-oxoacyl-[acyl-carrier-protein] synthase II: LSCM1_02780 (92512867).
3-Ketoglutaryl-[acp] methyl ester => 3-Hydroxyglutaryl-[acp] methyl ester. 3-Ketoglutaryl-[acp] methyl ester + NADPH + H+ <=> 3-Hydroxyglutaryl-[acp] methyl ester + NADP+ (R10116, EC 1.1.1.100). Catalysed by 3-oxoacyl-[acyl-carrier protein] reductase: LSCM1_03601 (92513648).
Glutaryl-[acp] methyl ester => 3-Ketopimeloyl-[acp] methyl ester. Glutaryl-[acp] methyl ester + Malonyl-[acyl-carrier protein] <=> 3-Ketopimeloyl-[acp] methyl ester + CO2 + Acyl-carrier protein (R10119, EC 2.3.1.179). Catalysed by 3-oxoacyl-[acyl-carrier-protein] synthase II: LSCM1_02780.
3-Ketopimeloyl-[acp] methyl ester => 3-Hydroxypimeloyl-[acp] methyl ester. 3-Ketopimeloyl-[acp] methyl ester + NADPH + H+ <=> 3-Hydroxypimeloyl-[acp] methyl ester + NADP+ (R10120, EC 1.1.1.100). Catalysed by 3-oxoacyl-[acyl-carrier protein] reductase: LSCM1_03601.
Biotin => Biotinyl-5'-AMP. ATP + Biotin <=> Diphosphate + Biotinyl-5'-AMP (R01074, EC 6.3.4.15). Catalysed by BirA family transcriptional regulator, biotin operon repressor / biotin---[acetyl-CoA-carboxylase] ligase: LSCM1_01403 (92511531).
Biotinyl-5'-AMP => Holo-[carboxylase]. Biotinyl-5'-AMP + Apo-[carboxylase] <=> AMP + Holo-[carboxylase] (R05145, EC 6.3.4.15). Catalysed by BirA family transcriptional regulator, biotin operon repressor / biotin---[acetyl-CoA-carboxylase] ligase: LSCM1_01403.
